# Limosilactobacillus fermentum 3872

Carbohydrate-active enzymes of this genome, by CAZy family (locus or protein name [GenBank protein]).
Taxonomy ID: 1381124
Lineage: cellular organisms; Bacteria; Bacillati; Bacillota; Bacilli; Lactobacillales; Lactobacillaceae; Limosilactobacillus; Limosilactobacillus fermentum
Glycoside Hydrolases (GH) in 15 proteins; GlycosylTransferases (GT) in 21 proteins; Carbohydrate-Binding Modules (CBM) in 5 proteins

GH2
  N573_001495 [AKM50492.1]
GH3
  N573_000705 [AKM50372.1]
GH13
  N573_006545 [AKM51368.1]
  N573_004865 [AKM51082.1]
GH25
  N573_007880 [AKM51603.1]
GH25+CBM50+CBM50+CBM50
  N573_007810 [AKM51591.1]
GH32
  N573_009965 [AKM51951.1]
GH36
  N573_011175 [AKM52158.1]
GH65
  N573_000155 [AKM50276.1]
GH73
  N573_008905 [AKM52279.1]
  N573_009410 [AKM51856.1]
  N573_010095 [AKM51976.1]
  N573_008430 [AKM51705.1]
GH73+CBM50+CBM50+CBM50+CBM50+CBM50
  N573_011330 [AKM52188.1]
GHnc
  N573_007895 [AKM51606.1]
GT2
  N573_000550 [AKM50344.1]
  N573_008815 [AKM51762.1]
  N573_008790 [AKM51758.1]
  N573_008880 [AKM51774.1]
  N573_000520 (fragment) [AKM50339.1]
GT4
  N573_000300 [AKM50302.1]
  N573_008695 [AKM51739.1]
  N573_008920 [AKM51776.1]
  N573_008700 [AKM51740.1]
  N573_000555 [AKM50345.1]
  N573_000305 [AKM50303.1]
GT28
  N573_003255 [AKM50800.1]
GT51
  N573_008355 [AKM51692.1]
  N573_007355 [AKM51507.1]
GT111
  N573_008965 [AKM51785.1]
  N573_008955 [AKM51783.1]
GT113
  N573_008945 [AKM51781.1]
GT119
  N573_003400 [AKM50827.1]
  N573_002585 [AKM50694.1]
GT125
  N573_008950 [AKM51782.1]
GTnc
  N573_008940 [AKM51780.1]
CBM50
  N573_008555 [AKM51727.1]
  N573_002285 [AKM50636.1]
  N573_002970 [AKM50766.1]